Glycine biosynthesis in Acetobacter tropicalis

Class: Amino-acid biosynthesis. Proteins placed by automatic annotation (unreviewed entries).

Sub-pathway: glycine from L-serine
Step 1 of 1: glycine hydroxymethyltransferase (EC 2.1.2.1). Genes: glyA (AtDm6_2083, A0A095B1L8)
  (6R)-5,10-methylene-5,6,7,8-tetrahydrofolate + glycine + H2O = (6S)-5,6,7,8-tetrahydrofolate + L-serine [RHEA:15481]
